Aminosugar metabolism in Eubacterium siraeum 70 3
Subsystem of AGORA2 Eubacterium siraeum 70 3, a genome-scale metabolic model of Eubacterium siraeum 70 3, version 2.01. It holds 9 reactions and 10 genes.

- N-acetyl-D-glucosamine ⇌ N-acetyl-D-mannosamine in the cytosol. N-Acetylglucosamine 2-Epimerase (EC 5.1.3.8), encoded by 657319.3.peg.1500.
- CDPglucose → CDP-4-dehydro-6-deoxy-D-glucose + H2O in the cytosol. CDPglucose 4,6-hydro-lyase (EC 4.2.1.45), encoded by 657319.3.peg.2009.
- D-Fructose 6-phosphate + L-glutamine → D-Glucosamine 6-phosphate + L-glutamate in the cytosol. Glutamine-Fructose-6-Phosphate Transaminase (EC 2.6.1.16), encoded by 657319.3.2484.peg.
- N-Acetyl-D-glucosamine 1-phosphate + H+ + UTP → Diphosphate + UDP-N-acetyl-alpha-D-glucosamine(2-) in the cytosol. UDP-N-Acetylglucosamine Diphosphorylase (EC 2.7.7.23), encoded by 657319.3.297_5_4.peg.
- UDP-N-acetyl-alpha-D-glucosamine(2-) ⇌ UDP-N-acetyl-D-mannosamine in the cytosol. UDP-N-acetylglucosamine 2-epimerase (EC 5.1.3.14), no gene assigned.
- UDP-N-acetyl-D-mannosamine + Undecaprenyl diphospho N-acetyl-glucosamine ⇌ N-Acetyl-beta-D-mannosaminyl-1,4-N-acetyl-D- glucosaminyldiphosphoundecaprenol + H+ + UDP in the cytosol. beta-1,4-N-acetylmannosaminyltransferase (EC 2.4.1.187), no gene assigned.
- UDP-N-acetyl-alpha-D-glucosamine(2-) ⇌ UDP-N-acetyl-D-galactosamine(2-) in the cytosol. UDP-N-Acetylglucosamine 4-Epimerase (EC 5.1.3.7), encoded by 657319.3.peg.1828 or 657319.3.peg.2008.
- Phosphoenolpyruvate + UDP-N-acetyl-alpha-D-glucosamine(2-) ⇌ phosphate + UDP-N-acetyl-3-O-(1-carboxyvinyl)-D-glucosamine in the cytosol. UDP-N-acetylglucosamine 1-carboxyvinyltransferase (EC 2.5.1.7), encoded by 657319.3.peg.2326 or 657319.3.peg.842.
- UDP-D-galactose(2-) → UDP-D-galacto-1,4-furanose in the cytosol. UDPgalactopyranose mutase (EC 5.4.99.9), encoded by 657319.3.peg.2006 or 657319.3.peg.33.

Genes: 657319.3.peg.1500, 657319.3.peg.2009, 657319.3.2484.peg, 657319.3.peg.1828, 657319.3.peg.2008, 657319.3.peg.2326, 657319.3.peg.842, 657319.3.297_5_4.peg, 657319.3.peg.2006, 657319.3.peg.33